# Protein biosynthesis > ribosome biogenesis > large ribosomal subunit (LSU) > LSU proteome > component RPL23a

Organism: Musa acuminata
Source: MapMan bin assignment (PLAZA 5.0)

Genes assigned to this bin (3):
- Ma04_g28630
- Ma05_g14600
- Ma07_g01960

Identifier: 17.1.2.1.24
Parent bin: Protein biosynthesis > ribosome biogenesis > large ribosomal subunit (LSU) > LSU proteome
